Pathway: Glycerophospholipid metabolism - Parafrankia sp. EAN1pec
KEGG pathway fre00564
Organism: Parafrankia sp. EAN1pec (Prokaryotes > Bacteria > Actinomycetota > Parafrankia)
Genes are placed on KEGG's reference pathway by orthology. The organism may not use every step.
Class: Metabolism > Lipid metabolism

## Reactions
Phosphatidate => CDP-diacylglycerol. CTP + Phosphatidate <=> Diphosphate + CDP-diacylglycerol (R01799, EC 2.7.7.41). Catalysed by phosphatidate cytidylyltransferase: Franean1_1165.
sn-Glycero-3-phosphocholine => sn-Glycerol 3-phosphate + Choline. sn-Glycero-3-phosphocholine + H2O <=> Choline + sn-Glycerol 3-phosphate (R01030, EC 3.1.4.46). Catalysed by glycerophosphoryl diester phosphodiesterase: Franean1_0954, Franean1_0972.
sn-Glycerol 3-phosphate <=> Glycerone phosphate. sn-Glycerol 3-phosphate + NAD+ <=> Glycerone phosphate + NADH + H+ (R00842, EC 1.1.1.94). Catalysed by glycerol-3-phosphate dehydrogenase (NAD(P)+): Franean1_1123.
1-Acyl-sn-glycerol 3-phosphate => Phosphatidate. Phosphatidate + CoA <=> 1-Acyl-sn-glycerol 3-phosphate + Acyl-CoA (R02241, EC 2.3.1.51). Catalysed by 1-acyl-sn-glycerol-3-phosphate acyltransferase: Franean1_1829, Franean1_4167, Franean1_4925, Franean1_5058.
sn-Glycerol 3-phosphate <=> Glycerone phosphate. sn-Glycerol 3-phosphate + NADP+ <=> Glycerone phosphate + NADPH + H+ (R00844, EC 1.1.1.94). Catalysed by glycerol-3-phosphate dehydrogenase (NAD(P)+): Franean1_1123.
sn-Glycerol 3-phosphate <=> Glycerone phosphate. sn-Glycerol 3-phosphate + FAD <=> Glycerone phosphate + FADH2 (R00848, EC 1.1.5.3). Catalysed by glycerol-3-phosphate dehydrogenase: Franean1_5601, Franean1_5604.
sn-Glycero-3-phosphoethanolamine => Ethanolamine + sn-Glycerol 3-phosphate. sn-Glycero-3-phosphoethanolamine + H2O <=> Ethanolamine + sn-Glycerol 3-phosphate (R01470, EC 3.1.4.46). Catalysed by glycerophosphoryl diester phosphodiesterase: Franean1_0954, Franean1_0972.
CDP-diacylglycerol => Phosphatidylglycerophosphate. CDP-diacylglycerol + sn-Glycerol 3-phosphate <=> CMP + Phosphatidylglycerophosphate (R01801, EC 2.7.8.5). Catalysed by CDP-diacylglycerol---glycerol-3-phosphate 3-phosphatidyltransferase: Franean1_1206.
CDP-diacylglycerol + Phosphatidylglycerol => Cardiolipin. Phosphatidylglycerol + CDP-diacylglycerol <=> Cardiolipin + CMP (R02030, EC 2.7.8.41). Catalysed by cardiolipin synthase (CMP-forming): Franean1_5003.
